A KEGG organism pathway
Organism: Drosophila hydei (Eukaryotes > Animals > Insects > Diptera)
The steps and any description are KEGG's general ones. This genome's genes are matched to them by orthology.

[Reactions]
  Nicotinate D-ribonucleotide <=> Deamino-NAD+. ATP + Nicotinate D-ribonucleotide <=> Diphosphate + Deamino-NAD+ (R03005, EC 2.7.7.1, 2.7.7.18). Catalysed by nicotinamide mononucleotide adenylyltransferase: Nmnat (111596179).
  Deamino-NAD+ => NAD+. ATP + Deamino-NAD+ + L-Glutamine + H2O <=> AMP + Diphosphate + NAD+ + L-Glutamate (R00257, EC 6.3.5.1). Catalysed by NAD+ synthase (glutamine-hydrolysing): Nadsyn (111596966).
  Nicotinate D-ribonucleotide <=> Nicotinate. Nicotinate D-ribonucleotide + Diphosphate + ADP + Orthophosphate <=> Nicotinate + 5-Phospho-alpha-D-ribose 1-diphosphate + ATP + H2O + H+ (R01724, EC 6.3.4.21). Catalysed by nicotinate phosphoribosyltransferase: Naprt (111602154).
  Nicotinate D-ribonucleotide => Nicotinate D-ribonucleoside. Nicotinate D-ribonucleotide + H2O <=> Nicotinate D-ribonucleoside + Orthophosphate (R03346, EC 3.1.3.5). Catalysed by 5'-nucleotidase: 111599274, Nt5b (111601902); 5'-nucleotidase: 111600535, 111600539, 111600548, 111600550, 111600586, 111600588.
  Nicotinate D-ribonucleoside <=> Nicotinate. Nicotinate D-ribonucleoside + Orthophosphate <=> Nicotinate + alpha-D-Ribose 1-phosphate + H+ (R02295, EC 2.4.2.1). Catalysed by purine-nucleoside phosphorylase: 111597783, 111599905.
  NAD+ => Nicotinamide. NAD+ + H2O <=> Nicotinamide + ADP-ribose (R00102, EC 3.2.2.6). Catalysed by NAD(+) hydrolase SARM1: Sarm (111603043).
  Nicotinamide D-ribonucleotide <=> NAD+. ATP + Nicotinamide D-ribonucleotide <=> Diphosphate + NAD+ (R00137, EC 2.7.7.1, 2.7.7.18). Catalysed by nicotinamide mononucleotide adenylyltransferase: Nmnat.
  NAD+ => NADP+. ATP + NAD+ <=> ADP + NADP+ (R00104, EC 2.7.1.23). Catalysed by NAD+ kinase: Nadk2 (111593926), Nadk1a (111599668), Nadk1b (111599738).
  NAD+ => Nicotinamide. NAD+ + Histone N6-acetyl-L-lysine + H2O <=> Nicotinamide + Histone-L-lysine + O-Acetyl-ADP-ribose + H+ (R10633, EC 2.3.1.286). Catalysed by NAD-dependent protein deacetylase sirtuin 1: Sirt1 (111605492); NAD-dependent protein deacetylase sirtuin 2: Sirt2 (111595979), 111598482; NAD-dependent protein deacetylase/lipoamidase sirtuin 4: Sirt4 (111593644); NAD-dependent protein deacetylase sirtuin 6: Sirt6 (111592670); NAD-dependent protein deacetylase sirtuin 7: Sirt7 (111596249).
  NAD+ => Nicotinamide. NAD+ + Protein N6-acetyl-L-lysine + H2O <=> Nicotinamide + Protein lysine + O-Acetyl-ADP-ribose + H+ (R10634, EC 2.3.1.286). Catalysed by NAD-dependent protein deacetylase sirtuin 1: Sirt1; NAD-dependent protein deacetylase sirtuin 2: Sirt2, 111598482; NAD-dependent protein deacetylase/lipoamidase sirtuin 4: Sirt4; NAD-dependent protein deacetylase sirtuin 6: Sirt6; NAD-dependent protein deacetylase sirtuin 7: Sirt7.
  Nicotinamide D-ribonucleotide => Nicotinamide-beta-riboside. Nicotinamide D-ribonucleotide + H2O <=> Nicotinamide-beta-riboside + Orthophosphate (R02323, EC 3.1.3.5). Catalysed by 5'-nucleotidase: 111599274, Nt5b; 5'-nucleotidase: 111600535, 111600539, 111600548, 111600550, 111600586, 111600588.
  Nicotinamide-beta-riboside <=> Nicotinamide. Nicotinamide-beta-riboside + Orthophosphate <=> Nicotinamide + alpha-D-Ribose 1-phosphate (R02294, EC 2.4.2.1). Catalysed by purine-nucleoside phosphorylase: 111597783, 111599905.

This pathway is Nicotinate and nicotinamide metabolism - Drosophila hydei.
KEGG pathway dhe00760
Class: Metabolism > Metabolism of cofactors and vitamins
